Lipoprotein biosynthesis (diacylglyceryl transfer) in Photobacterium andalusiense

Class: Protein modification. Proteins placed by automatic annotation (unreviewed entries).

Member: phosphatidylglycerol--prolipoprotein diacylglyceryl transferase (EC 2.5.1.145). Genes: lgt (PAND9192_01075, A0A1Y6MEA9)
  L-cysteinyl-[prolipoprotein] + a 1,2-diacyl-sn-glycero-3-phospho-(1'-sn-glycerol) = an S-1,2-diacyl-sn-glyceryl-L-cysteinyl-[prolipoprotein] + sn-glycerol 1-phosphate + H(+) [RHEA:56712]
